L-tryptophan biosynthesis in Chryseobacterium oleae

Class: Amino-acid biosynthesis. Proteins placed by automatic annotation (unreviewed entries).

Sub-pathway: L-tryptophan from chorismate
Step 2 of 5: anthranilate phosphoribosyltransferase (EC 2.4.2.18). Genes: trpD (SAMN05421594_2074, A0A1I4XTV1)
  N-(5-phospho-beta-D-ribosyl)anthranilate + diphosphate = 5-phospho-alpha-D-ribose 1-diphosphate + anthranilate [RHEA:11768]
Step 3 of 5: phosphoribosylanthranilate isomerase (EC 5.3.1.24). Genes: trpF (SAMN05421594_2072, A0A1I4XSP1)
  N-(5-phospho-beta-D-ribosyl)anthranilate = 1-(2-carboxyphenylamino)-1-deoxy-D-ribulose 5-phosphate [RHEA:21540]
Step 4 of 5: indole-3-glycerol-phosphate synthase (EC 4.1.1.48). Genes: trpC (SAMN05421594_2073, A0A1I4XSK1)
  1-(2-carboxyphenylamino)-1-deoxy-D-ribulose 5-phosphate + H(+) = (1S,2R)-1-C-(indol-3-yl)glycerol 3-phosphate + CO2 + H2O [RHEA:23476]
Step 5 of 5: tryptophan synthase (EC 4.2.1.20). Genes: trpA (SAMN05421594_2067, A0A1I4XSS7), trpB (SAMN05421594_2068, A0A1I4XU25)
  (1S,2R)-1-C-(indol-3-yl)glycerol 3-phosphate + L-serine = D-glyceraldehyde 3-phosphate + L-tryptophan + H2O [RHEA:10532]
